A KEGG organism pathway
Organism: Neisseria cinerea (Prokaryotes > Bacteria > Betaproteobacteria > Neisseria)
Genes are placed on KEGG's reference pathway by orthology. The organism may not use every step.

## Reactions
  UDP-alpha-D-galactose <=> UDP-glucose. UDP-glucose <=> UDP-alpha-D-galactose (R00291, EC 5.1.3.2). Catalysed by UDP-glucose 4-epimerase: galE (NCTC10294_01618).
  alpha-D-Glucose <=> alpha-D-Glucose 6-phosphate. ATP + alpha-D-Glucose <=> ADP + alpha-D-Glucose 6-phosphate (R01786, EC 2.7.1.2). Catalysed by glucokinase: glk (NCTC10294_00839).
  D-Glucose 1-phosphate <=> UDP-glucose. UTP + D-Glucose 1-phosphate <=> Diphosphate + UDP-glucose (R00289, EC 2.7.7.9). Catalysed by UTP--glucose-1-phosphate uridylyltransferase: galU (NCTC10294_00285).
  D-Glucose 1-phosphate <=> alpha-D-Glucose 6-phosphate (R00959, EC 5.4.2.2). Catalysed by phosphomannomutase / phosphoglucomutase: algC (NCTC10294_00435).

This pathway is Galactose metabolism - Neisseria cinerea.
KEGG pathway ncz00052
Class: Metabolism > Carbohydrate metabolism
